Organism: Helicobacter hepaticus ATCC 51449. Proteins placed by automatic annotation (unreviewed entries).

Other members. Genes: psd (HH_1838, Q7VF40)

Pathway: phosphatidylethanolamine biosynthesis (phospholipid metabolism) in Helicobacter hepaticus ATCC 51449.
